Pantothenate/CoA biosynthesis in Stenotrophomonas maltophilia K279a

Genome GCF_000072485.1 (Gammaproteobacteria); 7 of 13 orthologous groups present.

- PanB, Ketopantoate hydroxymethyltransferase (COG0413; EC 2.1.2.11): SMLT_RS08585 (WP_005409058.1, 271 aa)
  (6R)-5,10-methylene-5,6,7,8-tetrahydrofolate + 3-methyl-2-oxobutanoate + H2O = 2-dehydropantoate + (6S)-5,6,7,8-tetrahydrofolate
- PanE, Ketopantoate reductase (COG1893; EC 1.1.1.169): SMLT_RS21420 (WP_012481572.1, 312 aa)
  (R)-pantoate + NADP(+) = 2-dehydropantoate + NADPH + H(+)
- PanD, Aspartate 1-decarboxylase (COG0853; EC 4.1.1.11): SMLT_RS08600 (WP_005409061.1, 126 aa)
  L-aspartate + H(+) = beta-alanine + CO2
- PanC, Pantothenate synthetase (pantoate--beta-alanine ligase, AMP-forming) (COG0414; EC 6.3.2.1): SMLT_RS08590 (WP_012479762.1, 279 aa)
  (R)-pantoate + beta-alanine + ATP = (R)-pantothenate + AMP + diphosphate + H(+)
- CoaBC, Phosphopantothenoylcysteine synthetase (COG0452; EC 4.1.1.36;EC 6.3.2.5): SMLT_RS01880 (WP_012478917.1, 420 aa)
  N-[(R)-4-phosphopantothenoyl]-L-cysteine + H(+) = (R)-4'-phosphopantetheine + CO2; (R)-4'-phosphopantothenate + L-cysteine + CTP = N-[(R)-4-phosphopantothenoyl]-L-cysteine + CMP + diphosphate + H(+)
- CoaD, Phosphopantetheine adenylyltransferase (COG0669; EC 2.7.7.3): SMLT_RS08745 (WP_005409091.1, 169 aa)
  (R)-4'-phosphopantetheine + ATP + H(+) = 3'-dephospho-CoA + diphosphate
- CoaE, Dephospho-CoA kinase (COG0237; EC 2.7.1.24): SMLT_RS17915 (WP_012481101.1, 203 aa)
  3'-dephospho-CoA + ATP = ADP + CoA + H(+)
Not found in this genome: GadA (COG0076), aPPS (COG1701), CoaA (COG1072), PanK (COG5146), PoK (COG1829), CAB4 (COG1019)
